1217713.3 (emmamglass/ProbioticsAndWomensHealth): Terpenoid backbone biosynthesis
Organism: Acinetobacter proteolyticus
12 reactions and 9 genes.
The model file names no subsystems; reactions are grouped by the subsystem or pathway that their identifiers have in BiGG, VMH, KEGG or MetaCyc, so a group may be only a fragment of its pathway.
Gene identifiers with a prefix, such as ads:FPL17_06120, appear to be sequence matches in KEGG and can belong to other species.

1. 2-C-methyl-D-erythritol 2,4-cyclodiphosphate synthase (rxn28646_c), EC 4.6.1.12
   2-C-methyl-D-erythritol2-4-cyclodiphosphate + CMP -> 2-phospho-4--cytidine5-diphospho-2-C-methyl-D-erythritol  (cytosol)
   Genes: ads:FPL17_06120

2. Cdp-Me Kinase (rxn27525_c), EC 2.7.1.148
   4--cytidine5-diphospho-2-C-methyl-D-erythritol + ATP <-> ADP + H+ + 2-phospho-4--cytidine5-diphospho-2-C-methyl-D-erythritol  (cytosol)
   Genes: ads:FPL17_10045

3. 1-Deoxy-D-xylulose-5-phosphate isomeroreductase (rxn19646_c), EC 1.1.1.267
   2-C-methyl-D-erythritol4-phosphate + NADP <-> NADPH + H+ + 1-deoxy-D-xylulose5-phosphate  (cytosol)
   Genes: ads:FPL17_06065

4. (E)-4-hydroxy-3-methylbut-2-en-1-yl-diphosphate:oxidized ferredoxin (rxn32619_c), EC 1.17.7.1
   2 H+ + 2-C-methyl-D-erythritol2-4-cyclodiphosphate + 2 Reducedferredoxin <-> H2O + 1-Hydroxy-2-methyl-2-butenyl 4-diphosphate + 2 Oxidizedferredoxin  (cytosol)
   Genes: ads:FPL17_17250

5. (E)-4-hydroxy-3-methylbut-2-en-1-yl diphosphate reductase (rxn26481_c), EC 1.17.1.2
   1-Hydroxy-2-methyl-2-butenyl 4-diphosphate + NADH + H+ -> DMAPP + H2O + NAD  (cytosol)
   Genes: aug:URS_0686 or sth:STH1670

6. (2E,6E)-farnesyl diphosphate synthetase (rxn38135_c), EC 2.5.1.1
   Isopentenyldiphosphate + DMAPP -> PPi + H+ + Geranyldiphosphate  (cytosol)
   Genes: ads:FPL17_18480

7. (2E,6E)-farnesyl diphosphate synthase (rxn38104_c), EC 2.5.1.10
   Geranyldiphosphate + Isopentenyldiphosphate -> PPi + H+ + Farnesyldiphosphate  (cytosol)
   Genes: ads:FPL17_18480

8. (2E,6E)-Farnesyl-Diphosphate:Isopentenyl-Diphosphate Farnesyltranstransferase (Adding 5 Isopentenyl Units) (rxn09037_c), EC 2.5.1.90
   5 Isopentenyldiphosphate + Farnesyldiphosphate -> 5 PPi + 5 H+ + Farnesylfarnesylgeraniol  (cytosol)
   Genes: ads:FPL17_18680

9. (E)-4-hydroxy-3-methylbut-2-en-1-yl diphosphate reductase (rxn19956_c), EC 1.17.1.2
   NADPH + H+ + 1-Hydroxy-2-methyl-2-butenyl 4-diphosphate -> Isopentenyldiphosphate + H2O + NADP  (cytosol)
   Genes: aug:URS_0686 or sth:STH1670

10. Di-Trans,Poly-Cis-Decaprenyl-Diphosphate:Isopentenyl-Diphosphate (rxn32376_c), EC 2.5.1.31
   trans,trans,cis-Geranylgeranyl diphosphate + 7 Isopentenyldiphosphate -> 7 PPi + 7 H+ + Bactoprenyl diphosphate  (cytosol)
   Genes: ads:FPL17_06075

11. Isopentenyl Phosphate Kinase (rxn20839_c), EC 2.7.4.-, 2.7.4.26
   ATP + H+ + Isopentenyl phosphate <-> ADP + Isopentenyldiphosphate  (cytosol)

12. (R)-Mevalonate:NADP+ oxidoreductase (CoA acylating) (rxn01501_c), EC 1.1.1.34
   2 NADP + CoA + Mevalonic acid <-> 2 NADPH + 2 H+ + HMG-CoA  (cytosol)